Galactose metabolism in Loktanella salsilacus

Class: Carbohydrate metabolism. Proteins placed by automatic annotation (unreviewed entries).

Member: UDP-glucose 4-epimerase (EC 5.1.3.2). Genes: SAMN04488004_104156 (A0A1I4DKF1), SAMN04488004_13612 (A0A1I4JE65), SAMN04488004_13811 (A0A1I4JJ68)
  UDP-alpha-D-glucose = UDP-alpha-D-galactose [RHEA:22168]
